Protein glycosylation in Mycobacterium kumamotonense

Class: Protein modification. Proteins placed by automatic annotation (unreviewed entries).

Other members. Genes: ACT18_02030 (A0A1B8SLV4)
